# RNA biosynthesis > transcriptional regulation > Homeobox  transcription factor superfamily

Organism: Helianthus annuus
Source: MapMan bin assignment (PLAZA 5.0)

RNA biosynthesis > transcriptional regulation > Homeobox  transcription factor superfamily > transcription factor (HD-ZIP I/II) (46):
- HanXRQChr08g0220611
- HanXRQChr11g0323861
- HanXRQChr09g0248881
- HanXRQChr12g0379941
- HanXRQChr16g0516071
- HanXRQChr17g0561831
- HanXRQChr03g0088911
- HanXRQChr11g0338861
- HanXRQChr17g0538111
- HanXRQChr15g0475501
- HanXRQChr15g0485121
- HanXRQChr13g0415571
- HanXRQChr15g0478161
- HanXRQChr13g0388551
- HanXRQChr17g0547491
- HanXRQChr10g0302541
- HanXRQChr17g0567721
- HanXRQChr13g0417671
- HanXRQChr15g0469801
- HanXRQChr06g0181621
- HanXRQChr13g0400071
- HanXRQChr09g0253841
- HanXRQChr12g0381451
- HanXRQChr17g0534211
- HanXRQChr04g0120121
- HanXRQChr15g0474121
- HanXRQChr12g0372781
- HanXRQChr13g0423411
- HanXRQChr01g0010611
- HanXRQChr14g0447691
- HanXRQChr03g0093191
- HanXRQChr17g0545131
- HanXRQChr09g0266051
- HanXRQChr02g0045211
- HanXRQChr09g0271141
- HanXRQChr04g0100411
- HanXRQChr12g0376671
- HanXRQChr09g0263191
- HanXRQChr02g0052131
- HanXRQChr05g0142251
- HanXRQChr15g0477251
- HanXRQChr01g0018631
- HanXRQChr17g0544571
- HanXRQChr07g0203741
- HanXRQChr10g0300221
- HanXRQChr05g0142261

RNA biosynthesis > transcriptional regulation > Homeobox  transcription factor superfamily > transcription factor (PINTOX) (1):
- HanXRQChr08g0234821

RNA biosynthesis > transcriptional regulation > Homeobox  transcription factor superfamily > transcription factor (NDX) (4):
HanXRQChr12g0370771, HanXRQChr05g0150041, HanXRQChr06g0164001, HanXRQChr12g0370811

RNA biosynthesis > transcriptional regulation > Homeobox  transcription factor superfamily > transcription factor (zf-HD) (25):
HanXRQChr09g0265361 HanXRQChr15g0473971 HanXRQChr17g0545481 HanXRQChr09g0270871 HanXRQChr11g0325441 HanXRQChr14g0449851 HanXRQChr05g0163271 HanXRQChr09g0274581 HanXRQChr17g0548381 HanXRQChr16g0502921 HanXRQChr02g0041031 HanXRQChr06g0183751 HanXRQChr15g0488281 HanXRQChr12g0362181 HanXRQChr09g0269281 HanXRQChr09g0249421 HanXRQChr05g0156851 HanXRQChr07g0199361 HanXRQChr09g0249411 HanXRQChr08g0210961 HanXRQChr06g0176871 HanXRQChr10g0278041 HanXRQChr16g0530581 HanXRQChr08g0235761 HanXRQChr04g0109271

RNA biosynthesis > transcriptional regulation > Homeobox  transcription factor superfamily > transcription factor (HD-ZIP III) (11):
HanXRQChr02g0032221, HanXRQChr02g0050611, HanXRQChr02g0055811, HanXRQChr04g0096011, HanXRQChr09g0250021, HanXRQChr10g0313261, HanXRQChr12g0360991, HanXRQChr13g0396801, HanXRQChr13g0402191, HanXRQChr14g0452731, HanXRQChr16g0501201

RNA biosynthesis > transcriptional regulation > Homeobox  transcription factor superfamily > transcription factor (HD-ZIP IV) (32):
- HanXRQChr12g0376711
- HanXRQChr12g0376721
- HanXRQChr14g0462291
- HanXRQChr05g0141131
- HanXRQChr16g0515661
- HanXRQChr06g0172641
- HanXRQChr11g0339011
- HanXRQChr14g0462181
- HanXRQChr10g0318321
- HanXRQChr00c0038g0571271
- HanXRQChr12g0376731
- HanXRQChr17g0538111
- HanXRQChr00c0019g0571091
- HanXRQChr10g0318301
- HanXRQChr09g0275141
- HanXRQChr01g0004311
- HanXRQChr10g0318311
- HanXRQChr12g0376741
- HanXRQChr13g0393761
- HanXRQChr05g0141241
- HanXRQChr12g0376751
- HanXRQChr14g0462281
- HanXRQChr12g0376761
- HanXRQChr13g0410481
- HanXRQChr14g0462301
- HanXRQChr16g0523671
- HanXRQChr15g0471401
- HanXRQChr16g0500871
- HanXRQChr05g0129901
- HanXRQChr14g0443941
- HanXRQChr17g0559911
- HanXRQChr14g0436021

RNA biosynthesis > transcriptional regulation > Homeobox  transcription factor superfamily > transcription factor (KNOX) (19):
- HanXRQChr02g0046741
- HanXRQChr02g0048661
- HanXRQChr02g0050251
- HanXRQChr05g0143261
- HanXRQChr05g0154621
- HanXRQChr05g0154641
- HanXRQChr05g0163601
- HanXRQChr06g0165171
- HanXRQChr08g0208581
- HanXRQChr08g0235001
- HanXRQChr12g0371661
- HanXRQChr12g0384321
- HanXRQChr13g0403111
- HanXRQChr13g0422701
- HanXRQChr15g0470571
- HanXRQChr16g0511121
- HanXRQChr16g0516911
- HanXRQChr17g0546361
- HanXRQChr17g0569921

RNA biosynthesis > transcriptional regulation > Homeobox  transcription factor superfamily > transcription factor (BEL) (21):
HanXRQChr02g0053231, HanXRQChr02g0055871, HanXRQChr03g0069411, HanXRQChr04g0099161, HanXRQChr05g0132681, HanXRQChr05g0151201, HanXRQChr06g0165981, HanXRQChr06g0173841, HanXRQChr09g0265121, HanXRQChr09g0269511, HanXRQChr10g0306981, HanXRQChr10g0316241, HanXRQChr11g0327301, HanXRQChr13g0394741, HanXRQChr13g0396721, HanXRQChr13g0398561, HanXRQChr14g0452761, HanXRQChr15g0468031, HanXRQChr15g0473021, HanXRQChr16g0501441, HanXRQChr17g0538451

RNA biosynthesis > transcriptional regulation > Homeobox  transcription factor superfamily > transcription factor (WOX) (16):
- HanXRQChr00c0167g0572241
- HanXRQChr04g0103221
- HanXRQChr05g0134811
- HanXRQChr05g0143801
- HanXRQChr08g0230591
- HanXRQChr09g0267431
- HanXRQChr11g0330491
- HanXRQChr12g0381151
- HanXRQChr14g0441361
- HanXRQChr14g0460001
- HanXRQChr15g0483411
- HanXRQChr16g0509031
- HanXRQChr16g0518541
- HanXRQChr16g0531481
- HanXRQChr16g0531891
- HanXRQChr17g0561751

RNA biosynthesis > transcriptional regulation > Homeobox  transcription factor superfamily > transcription factor (HOX) (1):
- HanXRQChr14g0432391

RNA biosynthesis > transcriptional regulation > Homeobox  transcription factor superfamily > transcription factor (PHD) (3):
HanXRQChr03g0065511, HanXRQChr03g0068781, HanXRQChr09g0251051

RNA biosynthesis > transcriptional regulation > Homeobox  transcription factor superfamily > transcription factor (LD) (1):
HanXRQChr04g0118111

Identifier: 15.5.3
Parent bin: RNA biosynthesis > transcriptional regulation
Child terms with annotated genes: RNA biosynthesis > transcriptional regulation > Homeobox  transcription factor superfamily > transcription factor (HD-ZIP I/II) (46); RNA biosynthesis > transcriptional regulation > Homeobox  transcription factor superfamily > transcription factor (PINTOX) (1); RNA biosynthesis > transcriptional regulation > Homeobox  transcription factor superfamily > transcription factor (NDX) (4); RNA biosynthesis > transcriptional regulation > Homeobox  transcription factor superfamily > transcription factor (zf-HD) (25); RNA biosynthesis > transcriptional regulation > Homeobox  transcription factor superfamily > transcription factor (HD-ZIP III) (11); RNA biosynthesis > transcriptional regulation > Homeobox  transcription factor superfamily > transcription factor (HD-ZIP IV) (32); RNA biosynthesis > transcriptional regulation > Homeobox  transcription factor superfamily > transcription factor (KNOX) (19); RNA biosynthesis > transcriptional regulation > Homeobox  transcription factor superfamily > transcription factor (BEL) (21); RNA biosynthesis > transcriptional regulation > Homeobox  transcription factor superfamily > transcription factor (WOX) (16); RNA biosynthesis > transcriptional regulation > Homeobox  transcription factor superfamily > transcription factor (HOX) (1); RNA biosynthesis > transcriptional regulation > Homeobox  transcription factor superfamily > transcription factor (PHD) (3); RNA biosynthesis > transcriptional regulation > Homeobox  transcription factor superfamily > transcription factor (LD) (1)
